Organism: Homo sapiens

Components:
SMPD2 (Sphingomyelin phosphodiesterase 2, UniProt O60906)
KCNJ12 (ATP-sensitive inward rectifier potassium channel 12, UniProt Q14500)
KCNMB3 (Calcium-activated potassium channel subunit beta-3, UniProt Q9NPA1)

hu.MAP: huMAP3_15147.1
Evidence: machine learning method evidence used in automatic assertion (ECO:0008004)

Complex: Predicted complex KCNJ12-KCNMB3-SMPD2
Complex Portal accession: CPX-21845